PWY66-429 in Hypericibacter adhaerens
Subsystem of Hypericibacter-adhaerens (paromita98/RECONSTRUCTION-OF-GENOME-SCALE-METABOLIC-MODEL), a genome-scale metabolic model of Hypericibacter adhaerens. It holds 9 reactions and 13 genes.

reaction | equation | compartment | EC | gene rule | PMID
rxn05343_c0: Octanoyl-[acyl-carrier protein]:malonyl-[acyl-carrier-protein] C-acyltransferase (decarboxylating) | H+ + Octanoyl-ACP + Malonyl-acyl-carrierprotein- → CO2 + 3-oxodecanoyl-acp + ACP | cytosol | 2.3.1.179, 2.3.1.41 | NZ_CP042582_1_1431683_1432903 or NZ_CP042582_1_1697096_1695576 or NZ_CP042582_1_1912741_1911539 or NZ_CP042582_1_1995473_1993839 or NZ_CP042582_1_2421667_2423262 or NZ_CP042582_1_289610_288066 or NZ_CP042582_1_3019365_3018400 or NZ_CP042582_1_3287269_3285674 or NZ_CP042582_1_3325721_3324504 or NZ_CP042582_1_3498466_3497210 or NZ_CP042582_1_4995552_4996958 or NZ_CP042582_1_5306979_5308640 or NZ_CP042582_1_5761636_5760167 | -
rxn05349_c0: acetyl-CoA:[acyl-carrier-protein] S-acetyltransferase | Acetyl-CoA + ACP ⇌ CoA + Acetyl-ACP | cytosol | 2.3.1.86 | NZ_CP042582_1_1697096_1695576 or NZ_CP042582_1_1995473_1993839 or NZ_CP042582_1_2421667_2423262 or NZ_CP042582_1_289610_288066 or NZ_CP042582_1_3019365_3018400 or NZ_CP042582_1_3287269_3285674 or NZ_CP042582_1_4995552_4996958 or NZ_CP042582_1_5306979_5308640 or NZ_CP042582_1_5761636_5760167 | -
rxn05347_c0: Acyl-[acyl-carrier-protein]:malonyl-[acyl-carrier-protein] C-acyltransferase (decarboxylating) | H+ + Malonyl-acyl-carrierprotein- + Acetyl-ACP → CO2 + Acetoacetyl-ACP + ACP | cytosol | 2.3.1.179, 2.3.1.41 | NZ_CP042582_1_1431683_1432903 or NZ_CP042582_1_1697096_1695576 or NZ_CP042582_1_1912741_1911539 or NZ_CP042582_1_1995473_1993839 or NZ_CP042582_1_2421667_2423262 or NZ_CP042582_1_289610_288066 or NZ_CP042582_1_3019365_3018400 or NZ_CP042582_1_3287269_3285674 or NZ_CP042582_1_3325721_3324504 or NZ_CP042582_1_3498466_3497210 or NZ_CP042582_1_4995552_4996958 or NZ_CP042582_1_5306979_5308640 or NZ_CP042582_1_5761636_5760167 | -
rxn05465_c0: Malonyl-CoA:[acyl-carrier-protein] S-malonyltransferase | Malonyl-CoA + ACP → CoA + Malonyl-acyl-carrierprotein- | cytosol | 2.3.1.86 | NZ_CP042582_1_1697096_1695576 or NZ_CP042582_1_1995473_1993839 or NZ_CP042582_1_2421667_2423262 or NZ_CP042582_1_289610_288066 or NZ_CP042582_1_3287269_3285674 or NZ_CP042582_1_4995552_4996958 or NZ_CP042582_1_5306979_5308640 or NZ_CP042582_1_5761636_5760167 | -
rxn05344_c0: Tetradecanoyl-[acyl-carrier protein]:malonyl-[acyl-carrier-protein] C-acyltransferase (decarboxylating) | H+ + Myristoyl-ACP + Malonyl-acyl-carrierprotein- → CO2 + 3-oxohexadecanoyl-acp + ACP | cytosol | 2.3.1.179, 2.3.1.41 | NZ_CP042582_1_1431683_1432903 or NZ_CP042582_1_1697096_1695576 or NZ_CP042582_1_1912741_1911539 or NZ_CP042582_1_1995473_1993839 or NZ_CP042582_1_2421667_2423262 or NZ_CP042582_1_289610_288066 or NZ_CP042582_1_3019365_3018400 or NZ_CP042582_1_3287269_3285674 or NZ_CP042582_1_3325721_3324504 or NZ_CP042582_1_3498466_3497210 or NZ_CP042582_1_4995552_4996958 or NZ_CP042582_1_5306979_5308640 or NZ_CP042582_1_5761636_5760167 | -
rxn05345_c0: dodecanoyl-[acyl-carrier-protein]:malonyl-[acyl-carrier-protein] C-acyltransferase (decarboxylating) | H+ + Dodecanoyl-ACP + Malonyl-acyl-carrierprotein- → CO2 + 3-oxotetradecanoyl-acp + ACP | cytosol | 2.3.1.179, 2.3.1.41 | NZ_CP042582_1_1431683_1432903 or NZ_CP042582_1_1697096_1695576 or NZ_CP042582_1_1912741_1911539 or NZ_CP042582_1_1995473_1993839 or NZ_CP042582_1_2421667_2423262 or NZ_CP042582_1_289610_288066 or NZ_CP042582_1_3019365_3018400 or NZ_CP042582_1_3287269_3285674 or NZ_CP042582_1_3325721_3324504 or NZ_CP042582_1_3498466_3497210 or NZ_CP042582_1_4995552_4996958 or NZ_CP042582_1_5306979_5308640 or NZ_CP042582_1_5761636_5760167 | -
rxn05346_c0: butyryl-[acyl-carrier protein]:malonyl-[acyl-carrier-protein] C-acyltransferase (decarboxylating) | H+ + Butyryl-ACP + Malonyl-acyl-carrierprotein- → CO2 + 3-Oxohexanoyl-[acp] + ACP | cytosol | 2.3.1.179, 2.3.1.41 | NZ_CP042582_1_1431683_1432903 or NZ_CP042582_1_1697096_1695576 or NZ_CP042582_1_1912741_1911539 or NZ_CP042582_1_1995473_1993839 or NZ_CP042582_1_2421667_2423262 or NZ_CP042582_1_289610_288066 or NZ_CP042582_1_3019365_3018400 or NZ_CP042582_1_3287269_3285674 or NZ_CP042582_1_3325721_3324504 or NZ_CP042582_1_3498466_3497210 or NZ_CP042582_1_4995552_4996958 or NZ_CP042582_1_5306979_5308640 or NZ_CP042582_1_5761636_5760167 | -
rxn05348_c0: Decanoyl-[acyl-carrier protein]:malonyl-[acyl-carrier-protein] C-acyltransferase (decarboxylating) | H+ + Decanoyl-ACP + Malonyl-acyl-carrierprotein- → CO2 + 3-oxododecanoyl-acp + ACP | cytosol | 2.3.1.179, 2.3.1.41 | NZ_CP042582_1_1431683_1432903 or NZ_CP042582_1_1697096_1695576 or NZ_CP042582_1_1912741_1911539 or NZ_CP042582_1_1995473_1993839 or NZ_CP042582_1_2421667_2423262 or NZ_CP042582_1_289610_288066 or NZ_CP042582_1_3019365_3018400 or NZ_CP042582_1_3287269_3285674 or NZ_CP042582_1_3325721_3324504 or NZ_CP042582_1_3498466_3497210 or NZ_CP042582_1_4995552_4996958 or NZ_CP042582_1_5306979_5308640 or NZ_CP042582_1_5761636_5760167 | -
rxn05350_c0: hexanoyl-[acyl-carrier protein]:malonyl-[acyl-carrier-protein] C-acyltransferase (decarboxylating) | H+ + Hexanoyl-ACP + Malonyl-acyl-carrierprotein- → CO2 + 3-oxooctanoyl-acp + ACP | cytosol | 2.3.1.179, 2.3.1.41 | NZ_CP042582_1_1431683_1432903 or NZ_CP042582_1_1697096_1695576 or NZ_CP042582_1_1912741_1911539 or NZ_CP042582_1_1995473_1993839 or NZ_CP042582_1_2421667_2423262 or NZ_CP042582_1_289610_288066 or NZ_CP042582_1_3019365_3018400 or NZ_CP042582_1_3287269_3285674 or NZ_CP042582_1_3325721_3324504 or NZ_CP042582_1_3498466_3497210 or NZ_CP042582_1_4995552_4996958 or NZ_CP042582_1_5306979_5308640 or NZ_CP042582_1_5761636_5760167 | -